Gluconeogenesis in Armillaria solidipes

Class: Carbohydrate biosynthesis. Proteins placed by automatic annotation (unreviewed entries).

Member: triose-phosphate isomerase (EC 5.3.1.1). Genes: ARMSODRAFT_1012097 (A0A2H3CNK4)
  D-glyceraldehyde 3-phosphate = dihydroxyacetone phosphate [RHEA:18585]
Member: phosphoenolpyruvate carboxykinase (ATP) (EC 4.1.1.49). Genes: ARMSODRAFT_986268 (A0A2H3BTU1)
  oxaloacetate + ATP = phosphoenolpyruvate + ADP + CO2 [RHEA:18617]
Member: pyruvate carboxylase (EC 6.4.1.1). Genes: ARMSODRAFT_953924 (A0A2H3BMZ8)
  hydrogencarbonate + pyruvate + ATP = oxaloacetate + ADP + phosphate + H(+) [RHEA:20844]
